cyanide degradation

Organism: Brachypodium distachyon
Source: BrachyCyc Gramene table (computationally predicted pathway/genome database)

Identifier: P401-PWY
Pathway class: Degradation/Utilization/Assimilation - Other
Linked pathways: 3-cyano-L-alanine -> cyanide detoxification; hydrogen cyanide -> ethylene biosynthesis from methionine
Evidence in the reference record: experimental
References: PMID 10889265, 16593463, 5784950

Summary (from the reference record of this pathway):
General background: Cyanide is a byproduct of the biosynthesis of the plant hormone ethylene. The oxidation of the immediate precursor of ethylene, i.e. 1-aminocyclopropane-1-carboxylic acid produces cyanide which is converted to β-cyanoalanine [PMID 16593463] which is channeled towards asparagine biosynthesis (see cyanide detoxification I). β-cyanoalanine has also been found to be an effective defense molecule against a variety of predators [PMID 5784950]. About the pathway: Because of the catalytic activity of β-cyanoalanine synthase cyanide does not accumulate in plants but is metabolized and directed towards the formation of L-asparagine. The enzyme catalyzing the formation of the non-protein amino acid beta-cyanoalanine from cysteine and cyanide, i.e. β-cyanoalanine synthase has been partially purified and characterized in spinach and <Arabidopsis thaliana [PMID 10889265].

Reactions in order:
1. L-cysteine + hydrogen cyanide => hydrogen sulfide + 3-cyano-L-alanine + H+ (EC 4.4.1.9; L-3-CYANOALANINE-SYNTHASE-RXN)
   enzyme: cysteine synthase activity, encoded by BRADI5G00610

Genes (1): BRADI5G00610
